Organism: Oryza sativa Kitaake
Source: MapMan bin assignment (PLAZA 5.0)

Genes assigned to this bin (1):
- OsKitaake01g485100

MapMan bin: Redox homeostasis > glutathione-based redox regulation > glutathione degradation > oxoprolinase
Identifier: 10.3.2.2
Parent bin: Redox homeostasis > glutathione-based redox regulation > glutathione degradation
